Oxidative phosphorylation in Rhizobacter gummiphilus

Class: Energy metabolism. Proteins placed by automatic annotation (unreviewed entries).

Member: cytochrome-c oxidase (EC 7.1.1.9). Genes: A4W93_03995 (A0A1W6L4B9), A4W93_14970 (A0A1W6L9W8), A4W93_23760 (A0A1W6LEI6)
  4 Fe(II)-[cytochrome c] + O2 + 8 H(+)(in) = 4 Fe(III)-[cytochrome c] + 2 H2O + 4 H(+)(out) [RHEA:11436]
Other members. Genes: A4W93_04010 (A0A1W6L4P4)
